Roseitalea-porphyridii (paromita98/RECONSTRUCTION-OF-GENOME-SCALE-METABOLIC-MODEL): bacterial bioluminescence
Organism: Roseitalea porphyridii
20 reactions and 2 genes.

- H2O + Palmitoyl-CoA → H+ + CoA + Palmitate in the cytosol. Palmitoyl-CoA hydrolase (EC 3.1.2.2), no gene assigned.
- H2O + Dodecanoyl-ACP → H+ + ACP + ddca in the cytosol. Dodecanoyl-[acyl-carrier-protein] hydrolase (EC 3.1.2.21), encoded by NZ_CP036532_1_2256514_2254118 or NZ_CP036532_1_2466249_2468465.
- H2O + Decanoyl-ACP → H+ + ACP + Decanoate in the cytosol. fatty-acyl-ACP hydrolase (EC 3.1.2.14), no gene assigned.
- H2O + Myristoyl-ACP → H+ + ACP + Myristic acid in the cytosol. fatty-acyl-ACP hydrolase (EC 3.1.2.14), no gene assigned.
- H2O + Octanoyl-ACP → H+ + ACP + octanoate in the cytosol. fatty-acyl-ACP hydrolase (EC 3.1.2.14), no gene assigned.
- H2O + Decanoyl-CoA → H+ + CoA + Decanoate in the cytosol. decanoyl-CoA hydrolase (EC 3.1.2.2), no gene assigned.
- H2O + Lauroyl-CoA → H+ + CoA + ddca in the cytosol. lauroyl-CoA hydrolase (EC 3.1.2.2), no gene assigned.
- H2O + Myristoyl-CoA → H+ + CoA + Myristic acid in the cytosol. myristoyl-CoA hydrolase (EC 3.1.2.2), no gene assigned.
- H2O + strcoa → H+ + CoA + ocdca in the cytosol. Stearoyl-CoA hydrolase (EC 3.1.2.2), no gene assigned.
- H2O + Octadecanoyl-ACP → H+ + ACP + ocdca in the cytosol. fatty-acyl-ACP hydrolase (EC 3.1.2.14), no gene assigned.
- H2O + Icosanoyl-CoA → 2 H+ + CoA + Arachidic acid in the cytosol. Icosanoyl-CoA hydrolase (EC 3.1.2.2), no gene assigned.
- H2O + Oleoyl-CoA → H+ + CoA + Oleate in the cytosol. Oleoyl-CoA hydrolase (EC 3.1.2.2), no gene assigned.
- H2O + Linoleoyl-CoA → 2 H+ + CoA + Linoleate in the cytosol. Linoleoyl-CoA hydrolase (EC 3.1.2.2), no gene assigned.
- H2O + alpha-Linolenoyl-CoA → 2 H+ + CoA + Linolenate in the cytosol. rxn11713 (EC 3.1.2.2), no gene assigned.
- H2O + (5Z,8Z,11Z,14Z,17Z)-Icosapentaenoyl-CoA → 2 H+ + CoA + Eicosapentaenoic acid in the cytosol. rxn11714 (EC 3.1.2.2), no gene assigned.
- H2O + (4Z,7Z,10Z,13Z,16Z,19Z)-Docosahexaenoyl-CoA → 2 H+ + CoA + Docosahexaenoic acid in the cytosol. rxn11715 (EC 3.1.2.2), no gene assigned.
- H2O + gamma-Linolenoyl-CoA → 2 H+ + CoA + Gamolenic acid in the cytosol. rxn11716 (EC 3.1.2.2), no gene assigned.
- H2O + 8,11,14-Icosatrienoyl-CoA → 2 H+ + CoA + 8,11,14-Icosatrienoate in the cytosol. rxn11717 (EC 3.1.2.2), no gene assigned.
- H2O + Arachidonyl-CoA → 2 H+ + CoA + Arachidonate in the cytosol. rxn11718 (EC 3.1.2.2), no gene assigned.
- H2O + Stearoyl-[acyl-carrier protein] → H+ + ACP + ocdca in the cytosol. RXN-9548 (EC 3.1.2.14), no gene assigned.